A KEGG organism pathway
Organism: Orbus wheelerorum (Prokaryotes > Bacteria > other Gammaproteobacteria > Orbus)
Projected from a reference pathway through KEGG orthologs, so not all of it need apply to this organism.

[Reactions]
- D-Fructose 6-phosphate <=> D-Mannose 6-phosphate. D-Mannose 6-phosphate <=> D-Fructose 6-phosphate (R00772, EC 5.3.1.8). Catalysed by mannose-6-phosphate isomerase: manA (RHO14_09875).
- D-Fructose => D-Fructose 6-phosphate. ATP + D-Fructose <=> ADP + D-Fructose 6-phosphate (R00760, EC 2.7.1.4). Catalysed by fructokinase: RHO14_08500, RHO14_08985.
- D-Fructose 6-phosphate => D-Fructose 1,6-bisphosphate. ATP + D-Fructose 6-phosphate <=> ADP + D-Fructose 1,6-bisphosphate (R00756, EC 2.7.1.11). Catalysed by 6-phosphofructokinase 1: pfkA (RHO14_01190).
- D-Fructose 1,6-bisphosphate <=> D-Glyceraldehyde 3-phosphate. D-Fructose 1,6-bisphosphate <=> Glycerone phosphate + D-Glyceraldehyde 3-phosphate (R01068, EC 4.1.2.13). Catalysed by fructose-bisphosphate aldolase, class II: fbaA (RHO14_00065).
- D-Glyceraldehyde 3-phosphate <=> Glycerone phosphate (R01015, EC 5.3.1.1). Catalysed by triosephosphate isomerase (TIM): tpiA (RHO14_09385).
- D-Fructose 1-phosphate <=> Glycerone phosphate + D-Glyceraldehyde (R02568, EC 4.1.2.13). Catalysed by fructose-bisphosphate aldolase, class II: fbaA.
- D-Fructose 1-phosphate => D-Fructose 1,6-bisphosphate. ATP + D-Fructose 1-phosphate <=> ADP + D-Fructose 1,6-bisphosphate (R13203, EC 2.7.1.56). Catalysed by 1-phosphofructokinase: fruK (RHO14_05220).
- D-Fructose => D-Fructose 1-phosphate. Protein N(pi)-phospho-L-histidine + D-Fructose <=> Protein histidine + D-Fructose 1-phosphate (R03232, EC 2.7.1.202). Catalysed by fructose PTS system EIIBC or EIIC component: fruA (RHO14_05225), RHO14_12175.
- D-Mannose => D-Mannose 6-phosphate. Protein N(pi)-phospho-L-histidine + D-Mannose <=> Protein histidine + D-Mannose 6-phosphate (R02630, EC 2.7.1.191). Catalysed by mannose PTS system EIIA component: RHO14_00555; mannose PTS system EIIAB component: RHO14_09855; mannose PTS system EIIC component: RHO14_09860; mannose PTS system EIID component: RHO14_09865.
- D-Sorbitol => Sorbitol 6-phosphate. Protein N(pi)-phospho-L-histidine + D-Sorbitol <=> Protein histidine + Sorbitol 6-phosphate (R05820, EC 2.7.1.198). Catalysed by glucitol/sorbitol PTS system EIIA component: RHO14_11925; glucitol/sorbitol PTS system EIIB component: RHO14_11930; glucitol/sorbitol PTS system EIIC component: srlA (RHO14_11935).
- Sorbitol 6-phosphate <=> Sorbose 1-phosphate. Sorbitol 6-phosphate + NADP+ <=> Sorbose 1-phosphate + NADPH + H+ (R03234, EC 1.1.1.-). Catalysed by L-sorbose 1-phosphate reductase: RHO14_04040.
- Sorbitol 6-phosphate <=> D-Fructose 6-phosphate. Sorbitol 6-phosphate + NAD+ <=> D-Fructose 6-phosphate + NADH + H+ (R07133, EC 1.1.1.140). Catalysed by sorbitol-6-phosphate 2-dehydrogenase: srlD (RHO14_11920).
- L-Sorbose => Sorbose 1-phosphate. Protein N(pi)-phospho-L-histidine + L-Sorbose <=> Protein histidine + Sorbose 1-phosphate (R04076, EC 2.7.1.206). Catalysed by sorbose PTS system EIIA component: RHO14_04060; sorbose PTS system EIIB component: RHO14_04055; sorbose PTS system EIIC component: RHO14_04050; sorbose PTS system EIID component: RHO14_04045.
- D-Mannitol 1-phosphate <=> D-Fructose 6-phosphate. D-Mannitol 1-phosphate + NAD+ <=> D-Fructose 6-phosphate + NADH + H+ (R00758, EC 1.1.1.17). Catalysed by mannitol-1-phosphate 5-dehydrogenase: RHO14_00100.
- Mannitol <=> D-Fructose. Mannitol + NAD+ <=> D-Fructose + NADH + H+ (R00868, EC 1.1.1.11). Catalysed by D-arabinitol 4-dehydrogenase: RHO14_05860.
- D-Mannitol 1-phosphate <=> Mannitol. D-Mannitol 1-phosphate + H2O <=> Mannitol + Orthophosphate (R02167, EC 3.1.3.22). Catalysed by mannitol-1-/sugar-/sorbitol-6-/2-deoxyglucose-6-phosphatase: hxpB (RHO14_04470).
- Mannitol => D-Mannitol 1-phosphate. Protein N(pi)-phospho-L-histidine + Mannitol <=> Protein histidine + D-Mannitol 1-phosphate (R02704, EC 2.7.1.197). Catalysed by mannitol PTS system EIICBA or EIICB component: RHO14_00105.

This pathway is Fructose and mannose metabolism - Orbus wheelerorum.
KEGG pathway owh00051
Class: Metabolism > Carbohydrate metabolism
